# Predicted complex CCIN-KLHL20-KLHL27-NUDCD3
Organism: Homo sapiens
Complex Portal accession: CPX-18821

Components:
CCIN (Calicin, UniProt Q13939)
NUDCD3 (NudC domain-containing protein 3, UniProt Q8IVD9)
KLHL20 (Kelch-like protein 20, UniProt Q9Y2M5)
KLHL27 (Actin-binding protein IPP, UniProt Q9Y573)

hu.MAP: huMAP3_00686.1
Evidence: machine learning method evidence used in automatic assertion (ECO:0008004)